SRR22360834_bin.10 (ParkinsonLab/Chicken_microbiome): di-trans,poly-cis-undecaprenyl phosphate biosynthesis
Organism: Candidatus Heritagella intestinalis
8 reactions and 1 gene.

1. (2E,6E)-farnesyl-diphosphate:isopentenyl-diphosphate cistransferase (adding 8 isopentenyl units) (rxn04308_c0), EC 2.5.1.31
   7 Isopentenyldiphosphate + trans,trans,cis-Geranylgeranyl diphosphate -> 7 PPi + 7 H+ + Bactoprenyl diphosphate  (cytosol)
   Genes: k141_36271_2280_1591

2. trans,trans,cis-geranylgeranyl-diphosphate:isopentenyl-diphosphate (rxn33834_c0), EC 2.5.1.31
   H+ + Isopentenyldiphosphate + trans,trans,cis-Geranylgeranyl diphosphate -> PPi + ditrans,dicis-Pentaprenyl diphosphate  (cytosol)
   Genes: k141_36271_2280_1591

3. ditrans,dicis-pentaprenyl-diphosphate:isopentenyl-diphosphate (rxn33576_c0), EC 2.5.1.31
   Isopentenyldiphosphate + ditrans,dicis-Pentaprenyl diphosphate -> PPi + H+ + ditrans,tricis-Hexaprenyl diphosphate  (cytosol)
   Genes: k141_36271_2280_1591

4. ditrans,tricis-hexaprenyl-diphosphate:isopentenyl-diphosphate (rxn33320_c0), EC 2.5.1.31
   Isopentenyldiphosphate + ditrans,tricis-Hexaprenyl diphosphate -> PPi + H+ + ditrans,tetracis-Heptaprenyl diphosphate  (cytosol)
   Genes: k141_36271_2280_1591

5. ditrans,tetracis-heptaprenyl-diphosphate:isopentenyl-diphosphate (rxn33047_c0), EC 2.5.1.31
   Isopentenyldiphosphate + ditrans,tetracis-Heptaprenyl diphosphate -> PPi + H+ + ditrans,pentacis-Octaprenyl diphosphate  (cytosol)
   Genes: k141_36271_2280_1591

6. ditrans,pentacis-octaprenyl-diphosphate:isopentenyl-diphosphate (rxn32808_c0), EC 2.5.1.31
   Isopentenyldiphosphate + ditrans,pentacis-Octaprenyl diphosphate -> PPi + H+ + ditrans,hexacis-Nonaprenyl diphosphate  (cytosol)
   Genes: k141_36271_2280_1591

7. ditrans,hexacis-nonaprenyl-diphosphate:isopentenyl-diphosphate (rxn32623_c0), EC 2.5.1.31
   Isopentenyldiphosphate + ditrans,hexacis-Nonaprenyl diphosphate -> PPi + 3 H+ + all trans Decaprenyl diphosphate  (cytosol)
   Genes: k141_36271_2280_1591

8. Di-trans-poly-cis-decaprenylcistransferase (rxn33674_c0), EC 2.5.1.31
   Isopentenyldiphosphate + all trans Decaprenyl diphosphate -> PPi + H+ + Bactoprenyl diphosphate  (cytosol)
   Genes: k141_36271_2280_1591